A KEGG organism pathway
Organism: Mycobacterium novum (Prokaryotes > Bacteria > Actinomycetota > Mycobacterium)
Projected from a reference pathway through KEGG orthologs, so not all of it need apply to this organism.
Only part of this genome's gene assignments is listed here.

## Genes
rpoA (MNVM_27930): DNA-directed RNA polymerase subunit alpha [K03040; EC 2.7.7.6]
rpoB (MNVM_11500): DNA-directed RNA polymerase subunit beta [K03043; EC 2.7.7.6]
rpoC (MNVM_11490): DNA-directed RNA polymerase subunit beta' [K03046; EC 2.7.7.6]
rpoZ (MNVM_37430): DNA-directed RNA polymerase subunit omega [K03060; EC 2.7.7.6]

This pathway is RNA polymerase - Mycobacterium novum.
KEGG pathway mnm03020
Class: Genetic Information Processing > Transcription
